Organism: Labrus bergylta. Proteins placed by automatic annotation (unreviewed entries).

Sub-pathway: CTP from cytidine
Step 1 of 3: uridine/cytidine kinase (EC 2.7.1.48). Genes: ENSLBEG00000012340.1 (A0A3Q3F7P6), ENSLBEG00000013904.1 (A0A3Q3FD89), ENSLBEG00000016486.1 (A0A3Q3MMG0), ENSLBEG00000023559.1 (A0A3Q3NAW7)
  uridine + ATP = UMP + ADP + H(+) [RHEA:16825]
  cytidine + ATP = CMP + ADP + H(+) [RHEA:24674]
Step 1 of 3: uridine/cytidine kinase (EC 2.7.1.48). Genes: ENSLBEG00000001017.1 (A0A3Q3E2X1), ENSLBEG00000010696.1 (A0A3Q3F214), ENSLBEG00000012340.1 (A0A3Q3F7L6), ENSLBEG00000013904.1 (A0A3Q3FFS8), ENSLBEG00000016486.1 (A0A3Q3FPS8)
  cytidine + ATP = CMP + ADP + H(+) [RHEA:24674]
  uridine + ATP = UMP + ADP + H(+) [RHEA:16825]

Pathway: CTP biosynthesis via salvage pathway (pyrimidine metabolism) in Labrus bergylta.
